Phospholipid metabolism in Paenibacillus ginsengarvi

Class: Lipid metabolism. Proteins placed by automatic annotation (unreviewed entries).

Member: acyl phosphate:glycerol-3-phosphate acyltransferase (EC 2.3.1.275). Genes: plsY (D7M11_28050, A0A3B0BIQ6), plsY (D7M11_11440, A0A3B0CH18)
  an acyl phosphate + sn-glycerol 3-phosphate = a 1-acyl-sn-glycero-3-phosphate + phosphate [RHEA:34075]
Member: phosphate acyltransferase (EC 2.3.1.274). Genes: plsX (D7M11_00915, A0A3B0CN05)
  a fatty acyl-[ACP] + phosphate = an acyl phosphate + holo-[ACP] [RHEA:42292]
